Carnitine biosynthesis in Colletotrichum tanaceti

Class: Amine and polyamine biosynthesis. Proteins placed by automatic annotation (unreviewed entries).

Other members. Genes: cbs-1 (CTA1_2044, A0A4U6XBV6)
